Organism: Trichophyton interdigitale MR816. Proteins placed by automatic annotation (unreviewed entries).

Sub-pathway: L-glutamate from L-proline
Step 2 of 2: L-glutamate gamma-semialdehyde dehydrogenase (EC 1.2.1.88). Genes: H109_06960 (A0A059J012), H109_00518 (A0A059JJ91)
  L-glutamate 5-semialdehyde + NAD(+) + H2O = L-glutamate + NADH + 2 H(+) [RHEA:30235]

Pathway: L-proline degradation into L-glutamate (amino-acid degradation) in Trichophyton interdigitale MR816.
